Organism: Rheinheimera pacifica. Proteins placed by automatic annotation (unreviewed entries).

Sub-pathway: XMP from xanthine
Step 1 of 1: xanthine phosphoribosyltransferase (EC 2.4.2.22); hypoxanthine phosphoribosyltransferase (EC 2.4.2.8). Genes: gpt (SAMN05660691_03249, A0A1H6MWJ5)
  XMP + diphosphate = xanthine + 5-phospho-alpha-D-ribose 1-diphosphate [RHEA:10800]
  IMP + diphosphate = hypoxanthine + 5-phospho-alpha-D-ribose 1-diphosphate [RHEA:17973]
  GMP + diphosphate = guanine + 5-phospho-alpha-D-ribose 1-diphosphate [RHEA:25424]

Pathway: XMP biosynthesis via salvage pathway (purine metabolism) in Rheinheimera pacifica.
